FMN biosynthesis in Methylomonas denitrificans

Class: Cofactor biosynthesis. Proteins placed by automatic annotation (unreviewed entries).

Sub-pathway: FMN from riboflavin (ATP route)
Step 1 of 1: riboflavin kinase (EC 2.7.1.26); FAD synthase (EC 2.7.7.2). Genes: JT25_010290 (A0A126T465)
  riboflavin + ATP = FMN + ADP + H(+) [RHEA:14357]
  FMN + ATP + H(+) = FAD + diphosphate [RHEA:17237]
